Homologous recombination - Dickeya lacustris
KEGG pathway dlc03440
Organism: Dickeya lacustris (Prokaryotes > Bacteria > Enterobacteria > Dickeya)
Projected from a reference pathway through KEGG orthologs, so not all of it need apply to this organism.
Class: Genetic Information Processing > Replication and repair

Homologous recombination (HR) is essential for the accurate repair of DNA double-strand breaks (DSBs), potentially lethal lesions. HR takes place in the late S-G2 phase of the cell cycle and involves the generation of a single-stranded region of DNA, followed by strand invasion, formation of a Holliday junction, DNA synthesis using the intact strand as a template, branch migration and resolution. It is investigated that RecA/Rad51 family proteins play a central role. The breast cancer susceptibility protein Brca2 and the RecQ helicase BLM (Bloom syndrome mutated) are tumor suppressors that maintain genome integrity, at least in part, through HR.

Genes:
- recJ (O1Q98_08210): single-stranded-DNA-specific exonuclease RecJ [K07462; EC 3.1.-.-]
- O1Q98_15010: single-stranded DNA-binding protein [K03111]
- recF (O1Q98_11885): DNA replication/repair protein RecF [K03629]
- recO (O1Q98_06690): DNA repair protein RecO [K03584]
- recR (O1Q98_17335): recombination mediator RecR [K06187]
- recA (O1Q98_07200): recombinase RecA [K03553]
- polA (O1Q98_11495): DNA polymerase I [K02335; EC 2.7.7.7]
- ruvB (O1Q98_02340): Holliday junction branch migration DNA helicase RuvB [K03551; EC 5.6.2.4]
- ruvC (O1Q98_02355): crossover junction endodeoxyribonuclease RuvC [K01159; EC 3.1.21.10]
- recG (O1Q98_11415): ATP-dependent DNA helicase RecG [K03655; EC 5.6.2.4]
- O1Q98_18920: putative DNA binding domain-containing protein [K03655; EC 5.6.2.4]
- recB (O1Q98_01085): exodeoxyribonuclease V subunit beta [K03582; EC 3.1.11.5]
- recC (O1Q98_01080): exodeoxyribonuclease V subunit gamma [K03583; EC 3.1.11.5]
- recD (O1Q98_01090): exodeoxyribonuclease V subunit alpha [K03581; EC 3.1.11.5]
- dnaE (O1Q98_16830): DNA polymerase III subunit alpha [K02337; EC 2.7.7.7]
- dnaN (O1Q98_11880): DNA polymerase III subunit beta [K02338; EC 2.7.7.7]
- dnaX (O1Q98_17325): DNA polymerase III subunit gamma/tau [K02343; EC 2.7.7.7]
- holA (O1Q98_17745): DNA polymerase III subunit delta [K02340; EC 2.7.7.7]
- holB (O1Q98_04295): DNA polymerase III subunit delta' [K02341; EC 2.7.7.7]
- dnaQ (O1Q98_06980): DNA polymerase III subunit epsilon [K02342; EC 2.7.7.7]
- O1Q98_02270: DNA polymerase III subunit theta [K02345; EC 2.7.7.7]
- O1Q98_09380: DNA polymerase III subunit chi [K02339; EC 2.7.7.7]
- O1Q98_08335: DNA polymerase III subunit psi [K02344; EC 2.7.7.7]
- priB (O1Q98_15355): primosomal replication protein N [K02686]
- O1Q98_17305: primosomal replication protein [K04067]
